A KEGG organism pathway
Organism: Myxococcus xanthus (Prokaryotes > Bacteria > Myxococcota > Myxococcus)
Genes are placed on KEGG's reference pathway by orthology. The organism may not use every step.

Reaction sequence 1:
1) Acetyl-CoA + Oxaloacetate <=> Citrate. Citrate + CoA <=> Acetyl-CoA + H2O + Oxaloacetate (R00351, EC 2.3.3.1). Catalysed by citrate synthase: citZ (MXAN_0407), gltA (MXAN_3519).
2) Citrate <=> Isocitrate. Citrate <=> cis-Aconitate + H2O (R01325, EC 4.2.1.3). Catalysed by aconitate hydratase: acnA (MXAN_1363). Then: Isocitrate <=> cis-Aconitate + H2O (R01900, EC 4.2.1.3). Catalysed by aconitate hydratase: acnA. Alternatively: Citrate <=> Isocitrate (R01324, EC 4.2.1.3). Catalysed by aconitate hydratase: acnA.
3) Isocitrate => 2-Oxoglutarate. Isocitrate + NADP+ <=> Oxalosuccinate + NADPH + H+ (R01899, EC 1.1.1.42). Catalysed by isocitrate dehydrogenase: icd (MXAN_3537). Then: Oxalosuccinate <=> 2-Oxoglutarate + CO2 (R00268, EC 1.1.1.42). Catalysed by isocitrate dehydrogenase: icd. Alternatively: Isocitrate + NADP+ <=> 2-Oxoglutarate + CO2 + NADPH + H+ (R00267, EC 1.1.1.42). Catalysed by isocitrate dehydrogenase: icd. Alternatively: Isocitrate + NAD+ <=> 2-Oxoglutarate + CO2 + NADH + H+ (R00709, EC 1.1.1.41). Catalysed by isocitrate dehydrogenase (NAD+): MXAN_6337.
4) 2-Oxoglutarate + Enzyme N6-(lipoyl)lysine => [Dihydrolipoyllysine-residue succinyltransferase] S-succinyldihydrolipoyllysine. 2-Oxoglutarate + Thiamin diphosphate <=> 3-Carboxy-1-hydroxypropyl-ThPP + CO2 (R00621, EC 1.2.4.2). Catalysed by 2-oxoglutarate dehydrogenase E1 component: sucA (MXAN_6035). Then: 3-Carboxy-1-hydroxypropyl-ThPP + Enzyme N6-(lipoyl)lysine <=> [Dihydrolipoyllysine-residue succinyltransferase] S-succinyldihydrolipoyllysine + Thiamin diphosphate (R03316, EC 1.2.4.2). Catalysed by 2-oxoglutarate dehydrogenase E1 component: sucA. Alternatively: 2-Oxoglutarate + Enzyme N6-(lipoyl)lysine <=> [Dihydrolipoyllysine-residue succinyltransferase] S-succinyldihydrolipoyllysine + CO2 (R01700, EC 1.2.4.2). Catalysed by 2-oxoglutarate dehydrogenase E1 component: sucA.
5) [Dihydrolipoyllysine-residue succinyltransferase] S-succinyldihydrolipoyllysine <=> Succinyl-CoA + Enzyme N6-(dihydrolipoyl)lysine. Succinyl-CoA + Enzyme N6-(dihydrolipoyl)lysine <=> CoA + [Dihydrolipoyllysine-residue succinyltransferase] S-succinyldihydrolipoyllysine (R02570, EC 2.3.1.61). Catalysed by 2-oxoglutarate dehydrogenase E2 component (dihydrolipoamide succinyltransferase): sucB (MXAN_6036).
6) Enzyme N6-(dihydrolipoyl)lysine <=> Enzyme N6-(lipoyl)lysine. Enzyme N6-(dihydrolipoyl)lysine + NAD+ <=> Enzyme N6-(lipoyl)lysine + NADH + H+ (R07618, EC 1.8.1.4). Catalysed by dihydrolipoyl dehydrogenase: lpdA (MXAN_4219).
7) Succinyl-CoA <=> Succinate. ATP + Succinate + CoA <=> ADP + Orthophosphate + Succinyl-CoA (R00405, EC 6.2.1.5). Catalysed by succinyl-CoA synthetase alpha subunit: sucD (MXAN_3542); succinyl-CoA synthetase beta subunit: sucC (MXAN_3541).
8) Succinate <=> Fumarate. Quinone + Succinate <=> Hydroquinone + Fumarate (R02164, EC 1.3.5.1). Catalysed by succinate dehydrogenase flavoprotein subunit: sdhA (MXAN_3539), frdA (MXAN_5224); succinate dehydrogenase iron-sulfur subunit: sdhB (MXAN_3540), frdB (MXAN_5222); succinate dehydrogenase cytochrome b subunit: sdhC (MXAN_1072), frdC (MXAN_5225).
9) Fumarate <=> (S)-Malate. (S)-Malate <=> Fumarate + H2O (R01082, EC 4.2.1.2). Catalysed by fumarate hydratase, class I: fumB (MXAN_3162); fumarate hydratase, class II: fumC (MXAN_6439).
10) (S)-Malate <=> Oxaloacetate. (S)-Malate + NAD+ <=> Oxaloacetate + NADH + H+ (R00342, EC 1.1.1.37). Catalysed by malate dehydrogenase: mdh (MXAN_3538).

Reaction sequence 2:
1) Pyruvate + Thiamin diphosphate => 2-(alpha-Hydroxyethyl)thiamine diphosphate. Pyruvate + Thiamin diphosphate <=> 2-(alpha-Hydroxyethyl)thiamine diphosphate + CO2 (R00014, EC 1.2.4.1). Catalysed by pyruvate dehydrogenase E1 component subunit alpha: pdhA (MXAN_2666); pyruvate dehydrogenase E1 component subunit beta: pdhB (MXAN_2667).
2) 2-(alpha-Hydroxyethyl)thiamine diphosphate + Enzyme N6-(lipoyl)lysine <=> [Dihydrolipoyllysine-residue acetyltransferase] S-acetyldihydrolipoyllysine + Thiamin diphosphate (R03270, EC 1.2.4.1). Catalysed by pyruvate dehydrogenase E1 component subunit alpha: pdhA; pyruvate dehydrogenase E1 component subunit beta: pdhB.
3) [Dihydrolipoyllysine-residue acetyltransferase] S-acetyldihydrolipoyllysine <=> Acetyl-CoA + Enzyme N6-(dihydrolipoyl)lysine. Acetyl-CoA + Enzyme N6-(dihydrolipoyl)lysine <=> CoA + [Dihydrolipoyllysine-residue acetyltransferase] S-acetyldihydrolipoyllysine (R02569, EC 2.3.1.12). Catalysed by pyruvate dehydrogenase E2 component (dihydrolipoyllysine-residue acetyltransferase): pdhC (MXAN_2668), MXAN_4217.
- Alternative to steps 1-3: Pyruvate => Acetyl-CoA. Pyruvate + CoA + NAD+ <=> Acetyl-CoA + CO2 + NADH + H+ (R00209, EC 1.2.1.104). Catalysed by pyruvate dehydrogenase E1 component subunit alpha: pdhA; pyruvate dehydrogenase E1 component subunit beta: pdhB; dihydrolipoyl dehydrogenase: lpdA; pyruvate dehydrogenase E2 component (dihydrolipoyllysine-residue acetyltransferase): pdhC, MXAN_4217.
4) Enzyme N6-(dihydrolipoyl)lysine <=> Enzyme N6-(lipoyl)lysine. Reaction R07618 (lpdA), as in step 6 of reaction sequence 1.

Further reactions:
- Oxaloacetate => Phosphoenolpyruvate. GTP + Oxaloacetate <=> GDP + Phosphoenolpyruvate + CO2 (R00431, EC 4.1.1.32). Catalysed by phosphoenolpyruvate carboxykinase (GTP): pckG (MXAN_1264).
- Oxaloacetate => Phosphoenolpyruvate. ITP + Oxaloacetate <=> IDP + Phosphoenolpyruvate + CO2 (R00726, EC 4.1.1.32). Catalysed by phosphoenolpyruvate carboxykinase (GTP): pckG.
- Pyruvate => Oxaloacetate. ATP + Pyruvate + HCO3- <=> ADP + Orthophosphate + Oxaloacetate (R00344, EC 6.4.1.1). Catalysed by pyruvate carboxylase: pyc (MXAN_3881).

Compounds on the reference map, across all species:
Pyruvate; Acetyl-CoA; 2-Oxoglutarate; Oxaloacetate; Succinate; Thiamin diphosphate; Phosphoenolpyruvate; Succinyl-CoA; Fumarate; (S)-Malate; Citrate; Isocitrate; cis-Aconitate; 2-(alpha-Hydroxyethyl)thiamine diphosphate; Oxalosuccinate; 3-Carboxy-1-hydroxypropyl-ThPP; Enzyme N6-(lipoyl)lysine; Enzyme N6-(dihydrolipoyl)lysine; [Dihydrolipoyllysine-residue succinyltransferase] S-succinyldihydrolipoyllysine; [Dihydrolipoyllysine-residue acetyltransferase] S-acetyldihydrolipoyllysine

Name of this pathway: Citrate cycle (TCA cycle) - Myxococcus xanthus
KEGG pathway mxa00020
Class: Metabolism > Carbohydrate metabolism

The citrate cycle (TCA cycle, Krebs cycle) is an important aerobic pathway for the final steps of the oxidation of carbohydrates and fatty acids. The cycle starts with acetyl-CoA, the activated form of acetate, derived from glycolysis and pyruvate oxidation for carbohydrates and from beta oxidation of fatty acids. The two-carbon acetyl group in acetyl-CoA is transferred to the four-carbon compound of oxaloacetate to form the six-carbon compound of citrate. In a series of reactions two carbons in citrate are oxidized to CO2 and the reaction pathway supplies NADH for use in the oxidative phosphorylation and other metabolic processes. The pathway also supplies important precursor metabolites including 2-oxoglutarate. At the end of the cycle the remaining four-carbon part is transformed back to oxaloacetate. According to the genome sequence data, many organisms seem to lack genes for the full cycle, but contain genes for specific segments.

Modules complete in this genome:
- Citrate cycle, first carbon oxidation, oxaloacetate => 2-oxoglutarate (M00010)
- Citrate cycle, second carbon oxidation, 2-oxoglutarate => oxaloacetate (M00011)
- Citrate cycle (TCA cycle, Krebs cycle) (M00009)
- Pyruvate oxidation, pyruvate => acetyl-CoA (M00307)

Related pathways:
- Glycolysis / Gluconeogenesis; Ascorbate and aldarate metabolism; Fatty acid biosynthesis; Fatty acid degradation; Oxidative phosphorylation; Arginine biosynthesis; Alanine, aspartate and glutamate metabolism; Valine, leucine and isoleucine degradation; Tyrosine metabolism; D-Amino acid metabolism; Glyoxylate and dicarboxylate metabolism
